External stimuli response > multi-stress > regulatory protein (TSPO)
Asparagus officinalis, MapMan bin assignment (PLAZA 5.0)

Identifier: 26.12.1
Parent bin: External stimuli response > multi-stress

Genes assigned to this bin (1):
- evm.TU.AsparagusV1_08.3155.V1.1
